A KEGG organism pathway
Organism: Microbacterium hominis (Prokaryotes > Bacteria > Actinomycetota > Microbacterium)
Genes are placed on KEGG's reference pathway by orthology. The organism may not use every step.
Only part of this genome's gene assignments is listed here.

## Reactions
- Malonyl-[acp] methyl ester => 3-Ketoglutaryl-[acp] methyl ester. Malonyl-[acp] methyl ester + Malonyl-[acyl-carrier protein] <=> 3-Ketoglutaryl-[acp] methyl ester + CO2 + Acyl-carrier protein (R10115, EC 2.3.1.179). Catalysed by 3-oxoacyl-[acyl-carrier-protein] synthase II: CXR34_10240.
- 3-Ketoglutaryl-[acp] methyl ester => 3-Hydroxyglutaryl-[acp] methyl ester. 3-Ketoglutaryl-[acp] methyl ester + NADPH + H+ <=> 3-Hydroxyglutaryl-[acp] methyl ester + NADP+ (R10116, EC 1.1.1.100). Catalysed by 3-oxoacyl-[acyl-carrier protein] reductase: CXR34_11330, CXR34_15855.
- Glutaryl-[acp] methyl ester => 3-Ketopimeloyl-[acp] methyl ester. Glutaryl-[acp] methyl ester + Malonyl-[acyl-carrier protein] <=> 3-Ketopimeloyl-[acp] methyl ester + CO2 + Acyl-carrier protein (R10119, EC 2.3.1.179). Catalysed by 3-oxoacyl-[acyl-carrier-protein] synthase II: CXR34_10240.
- 3-Ketopimeloyl-[acp] methyl ester => 3-Hydroxypimeloyl-[acp] methyl ester. 3-Ketopimeloyl-[acp] methyl ester + NADPH + H+ <=> 3-Hydroxypimeloyl-[acp] methyl ester + NADP+ (R10120, EC 1.1.1.100). Catalysed by 3-oxoacyl-[acyl-carrier protein] reductase: CXR34_11330, CXR34_15855.

The pathway described above: Biotin metabolism - Microbacterium hominis
KEGG pathway mhos00780
Class: Metabolism > Metabolism of cofactors and vitamins

Biotin (vitamin H or vitamin B7) is the essential cofactor of biotin-dependent carboxylases, such as pyruvate carboxylase and acetyl-CoA carboxylase. Mammals cannot synthesize biotin, while in bacteria, fungi, and plants it is synthesized from pimelate thioester through different pathways. In E. coli and many organisms, pimelate thioester is derived from malonyl-ACP. The pathway starts with the methylation to malonyl-ACP methyl ester, followed by the fatty acid chain elongation cycle to form pimeloyl-ACP methyl ester, which is then demethylated to form pimeloyl-ACP. Pimeloyl-ACP is converted to biotin through the final four steps in the biotin bicyclic ring assembly, which are conserved among biotin-producing organisms. In B. subtilis, biotin is derived from pimeloyl-ACP formed by oxidative cleavage of long-chain acyl-ACPs. Some bacteria synthesize biotin from pimeloyl-CoA derived from pimelate. Biotin is covalently attached to biotin-dependent carboxylase by biotin protein ligase, also known as holocarboxylase synthase in mammals, to form an active holocarboxylase. After degradation of the biotinylated carboxylase into biocytin, it is further degraded by biotinidase to release free biotin, which is recycled in holocarboxylase synthesis. Biotin is catabolized by beta-oxidation of the valeric acid side chain or oxidation of sulfur in the heterocyclic ring.
